MapMan bin: Protein translocation > peroxisome > PEX19 insertion system > chaperone component PEX19
Species: Olea europaea
Database: MapMan bin assignment (PLAZA 5.0)
Identifier: 23.4.2.1
Parent bin: Protein translocation > peroxisome > PEX19 insertion system

Genes assigned to this bin (2):
- Oeu026407.1
- Oeu040215.1
